Murein Recycling in Stenotrophomonas nitritireducens 2001
Subsystem of EMBL GEMs Stenotrophomonas nitritireducens 2001, a genome-scale metabolic model of Stenotrophomonas nitritireducens 2001. It holds 31 reactions and 21 genes.
The model file names no subsystems; reactions are grouped by the subsystem or pathway that their identifiers have in BiGG, VMH, KEGG or MetaCyc, so a group may be only a fragment of its pathway.

- D-Alanyl-D-alanine + H2O -> 2 D-Alanine in the cytosol. D-alanine-D-alanine dipeptidase (EC 3.4.13.22), encoded by WP_082746639.1.
- H2O + Three disacharide linked murein units (tetrapeptide crosslinked tetrapeptide (A2pm->D-ala) & tetrapeptide corsslinked tetrapeptide (A2pm->D-ala)) (middle of chain) -> Three disacharide linked murein units (tetrapeptide crosslinked tetrapeptide (A2pm->D-ala), one uncrosslinked tetrapaptide) (middle of chain) in the periplasm. Murein D,D-endopeptidase (murein4px4px4p) (periplasm), no gene assigned.
- Three disacharide linked murein units (tetrapeptide crosslinked tetrapeptide (A2pm->D-ala), one uncrosslinked tetrapaptide) (middle of chain) -> N-Acetyl-D-glucosamine(anhydrous)N-Acetylmuramyl-tetrapeptide + Two disacharide linked murein units, tetrapeptide corsslinked tetrapeptide (A2pm->D-ala) (middle of chain) in the periplasm. Murein lytic transglycosylase (murein4px4p4p) (periplasm), encoded by WP_062166379.1 or WP_062166899.1 or WP_062166926.1 or WP_065868135.1.
- N-Acetyl-D-glucosamine(anhydrous)N-Acetylmuramyl-tetrapeptide + H2O -> L-alanine-D-glutamate-meso-2,6-diaminoheptanedioate-D-alanine + N-Acetyl-D-glucosamine(anhydrous)N-Acetylmuramic acid in the periplasm. N-Acetyl-D-glucosamine(anhydrous)N-Acetylmuramyl-tetrapeptide amidase (periplasm), encoded by WP_062166325.1.
- ATP [cytosol] + H2O [cytosol] + L-alanine-D-glutamate-meso-2,6-diaminoheptanedioate-D-alanine [periplasm] -> L-alanine-D-glutamate-meso-2,6-diaminoheptanedioate-D-alanine [cytosol] + ADP [cytosol] + H+ [cytosol] + Phosphate [cytosol]. Tetrapeptide (LalaDgluMdapDala) transport via ABC system (periplasm), no gene assigned.
- L-alanine-D-glutamate-meso-2,6-diaminoheptanedioate-D-alanine + H2O -> L-alanine-D-glutamate-meso-2,6-diaminoheptanedioate + D-Alanine in the cytosol. Tetrapeptide L,D-carboxypeptidase, encoded by WP_062168400.1.
- L-alanine-D-glutamate-meso-2,6-diaminoheptanedioate + ATP + UDP-N-acetylmuramate -> ADP + H+ + Phosphate + UDP-N-acetylmuramoyl-L-alanyl-D-gamma-glutamyl-meso-2,6-diaminopimelate in the cytosol. UDP-N-acetylmuramate:L-alanyl-gamma-D-glutamyl-meso-diaminopimelate ligase, encoded by WP_062171442.1.
- L-alanine-D-glutamate-meso-2,6-diaminoheptanedioate-D-alanine + ATP + UDP-N-acetylmuramate -> ADP + H+ + Phosphate + UDP-N-acetylmuramoyl-L-alanyl-D-gamma-glutamyl-meso-2,6-diaminopimelate-D-alanine in the cytosol. UDP-N-acetylmuramate:L-alanyl-gamma-D-glutamyl-meso-diaminopimelate-D-alanine ligase, encoded by WP_062171442.1.
- H2O + UDP-N-acetylmuramoyl-L-alanyl-D-gamma-glutamyl-meso-2,6-diaminopimelate-D-alanine -> D-Alanine + UDP-N-acetylmuramoyl-L-alanyl-D-gamma-glutamyl-meso-2,6-diaminopimelate in the cytosol. UDP-N-acetylmuramoyl-L-alanyl-D-gamma-glutamyl-meso-2,6-diaminopimelate-D-alanine L,D-carboxypeptidase, encoded by WP_062168400.1.
- N-Acetyl-D-glucosamine(anhydrous)N-Acetylmuramic acid [periplasm] + H+ [periplasm] -> N-Acetyl-D-glucosamine(anhydrous)N-Acetylmuramic acid [cytosol] + H+ [cytosol]. GlcNAc-anhMurNAc transport in via proton symport (periplasm), encoded by WP_062167377.1.
- N-Acetyl-D-glucosamine(anhydrous)N-Acetylmuramic acid + H2O -> N-Acetyl-D-glucosamine + 1,6-anhydrous-N-Acetylmuramate in the cytosol. N-Acetyl-D-glucosamine(anhydrous)N-Acetylmuramyl beta -1,4-N-acetylglucosaminidase, encoded by WP_062168416.1.
- N-Acetyl-D-glucosamine + ATP -> N-Acetyl-D-glucosamine 6-phosphate + ADP + H+ in the cytosol. N-acetylglucosamine kinase (EC 2.7.1.59), encoded by WP_062168499.1.
- 1,6-anhydrous-N-Acetylmuramate + ATP + H2O -> N-acetylmuramate 6-phosphate + ADP + H+ in the cytosol. 1,6-anhydrous-N-Acetylmuramate kinase, encoded by WP_062167374.1.
- N-Acetyl-D-glucosamine(anhydrous)N-Acetylmuramyl-tetrapeptide [periplasm] + H+ [periplasm] -> N-Acetyl-D-glucosamine(anhydrous)N-Acetylmuramyl-tetrapeptide [cytosol] + H+ [cytosol]. GlcNAc-anhMurNAc tetrapeptide transport in via proton symport (periplasm), encoded by WP_062167377.1.
- N-Acetyl-D-glucosamine(anhydrous)N-Acetylmuramyl-tetrapeptide + H2O -> L-alanine-D-glutamate-meso-2,6-diaminoheptanedioate-D-alanine + N-Acetyl-D-glucosamine(anhydrous)N-Acetylmuramic acid in the cytosol. N-Acetyl-D-glucosamine(anhydrous)N-Acetylmuramyl-tetrapeptide amidase, encoded by WP_062171035.1.
- N-Acetyl-D-glucosamine(anhydrous)N-Acetylmuramyl-tetrapeptide + H2O -> D-Alanine + N-Acetyl-D-glucosamine(anhydrous)N-Acetylmuramyl-tripeptide in the cytosol. N-Acetyl-D-glucosamine(anhydrous)N-Acetylmuramyl-tetrapeptide L,D-carboxypeptidase, encoded by WP_062168400.1.
- N-Acetyl-D-glucosamine(anhydrous)N-Acetylmuramyl-tripeptide + H2O -> L-alanine-D-glutamate-meso-2,6-diaminoheptanedioate + N-Acetyl-D-glucosamine(anhydrous)N-Acetylmuramic acid in the cytosol. N-Acetyl-D-glucosamine(anhydrous)N-Acetylmuramyl-tripeptide amidase, encoded by WP_062171035.1.
- N-Acetyl-D-glucosamine(anhydrous)N-Acetylmuramyl-tripeptide + H2O -> N-Acetyl-D-glucosamine + 1,6-anhydrous-N-Acetylmuramyl-tripeptide in the cytosol. N-Acetyl-D-glucosamine(anhydrous)N-Acetylmuramyl-tripeptide beta -1,4-N-acetylglucosaminidase, encoded by WP_062168416.1.
- 1,6-anhydrous-N-Acetylmuramyl-tripeptide + H2O -> L-alanine-D-glutamate-meso-2,6-diaminoheptanedioate + 1,6-anhydrous-N-Acetylmuramate in the cytosol. Anhydrous-N-Acetylmuramyl-tripeptide amidase, encoded by WP_062171035.1.
- N-Acetyl-D-glucosamine(anhydrous)N-Acetylmuramyl-tetrapeptide + H2O -> N-Acetyl-D-glucosamine + 1,6-anhydrous-N-Acetylmuramyl-tetrapeptide in the cytosol. N-Acetyl-D-glucosamine(anhydrous)N-Acetylmuramyl-tetrapeptide beta -1,4-N-acetylglucosaminidase, encoded by WP_062168416.1.
- 1,6-anhydrous-N-Acetylmuramyl-tetrapeptide + H2O -> L-alanine-D-glutamate-meso-2,6-diaminoheptanedioate-D-alanine + 1,6-anhydrous-N-Acetylmuramate in the cytosol. Anhydrous-N-Acetylmuramyl-tetrapeptide amidase, encoded by WP_062171035.1.
- 1,6-anhydrous-N-Acetylmuramyl-tetrapeptide + H2O -> D-Alanine + 1,6-anhydrous-N-Acetylmuramyl-tripeptide in the cytosol. Anhydrous-N-Acetylmuramyl-tetrapeptide L,D-carboxypeptidase, encoded by WP_062168400.1.
- H2O + Two disacharide linked murein units, tetrapeptide corsslinked tetrapeptide (A2pm->D-ala) (middle of chain) -> Two linked disacharide tetrapeptide murein units (uncrosslinked, middle of chain) in the periplasm. Murein D,D-endopeptidase (murein4px4p) (periplasm), no gene assigned.
- Two linked disacharide tetrapeptide murein units (uncrosslinked, middle of chain) -> 2 N-Acetyl-D-glucosamine(anhydrous)N-Acetylmuramyl-tetrapeptide in the periplasm. Murein lytic transglycosylase (murein4p4p) (periplasm), encoded by WP_062166379.1 or WP_062166899.1 or WP_062166926.1 or WP_065868135.1.
- H2O + Two disacharide linked murein units, tripeptide crosslinked tripeptide (A2pm->A2pm) (middle of chain) -> Two linked disacharide tripeptide murein units (uncrosslinked, middle of chain) in the periplasm. Murein L,D-endopeptidase (murein3px3p) (periplasm), encoded by WP_062167372.1 or WP_062168943.1 or WP_062169274.1 or WP_062169636.1 or WP_062171426.1 or WP_065868072.1 or WP_082746640.1 or WP_082746696.1.
- Two linked disacharide tripeptide murein units (uncrosslinked, middle of chain) -> 2 N-Acetyl-D-glucosamine(anhydrous)N-Acetylmuramyl-tripeptide in the periplasm. Murein lytic transglycosylase (murein3p3p) (periplasm), encoded by WP_062166379.1 or WP_062166899.1 or WP_062166926.1 or WP_065868135.1.
- N-Acetyl-D-glucosamine(anhydrous)N-Acetylmuramyl-tripeptide + H2O -> L-alanine-D-glutamate-meso-2,6-diaminoheptanedioate + N-Acetyl-D-glucosamine(anhydrous)N-Acetylmuramic acid in the periplasm. N-Acetyl-D-glucosamine(anhydrous)N-Acetylmuramyl-tripeptide amidase (periplasm), encoded by WP_062166325.1.
- ATP [cytosol] + H2O [cytosol] + L-alanine-D-glutamate-meso-2,6-diaminoheptanedioate [periplasm] -> L-alanine-D-glutamate-meso-2,6-diaminoheptanedioate [cytosol] + ADP [cytosol] + H+ [cytosol] + Phosphate [cytosol]. Tripeptide (LalaDgluMdap) transport via ABC system (periplasm), no gene assigned.
- N-Acetyl-D-glucosamine(anhydrous)N-Acetylmuramyl-tripeptide [periplasm] + H+ [periplasm] -> N-Acetyl-D-glucosamine(anhydrous)N-Acetylmuramyl-tripeptide [cytosol] + H+ [cytosol]. GlcNAc-anhMurNAc tripeptide transport in via proton symport (periplasm), encoded by WP_062167377.1.
- H2O + Two disacharide linked murein units, pentapeptide corsslinked tripeptide (A2pm->A2pm) (middle of chain) -> Two linked disacharide pentapeptide and tripeptide murein units (uncrosslinked, middle of chain) in the periplasm. Murein L,D-endopeptidase (murein5px3p) (periplasm), encoded by WP_062167372.1 or WP_062168943.1 or WP_062169274.1 or WP_062169636.1 or WP_062171426.1 or WP_065868072.1 or WP_082746640.1 or WP_082746696.1.
- Two linked disacharide tetrapeptide and tripeptide murein units (uncrosslinked, middle of chain) -> N-Acetyl-D-glucosamine(anhydrous)N-Acetylmuramyl-tripeptide + N-Acetyl-D-glucosamine(anhydrous)N-Acetylmuramyl-tetrapeptide in the periplasm. Murein lytic transglycosylase (murein4p3p) (periplasm), encoded by WP_062166379.1 or WP_062166899.1 or WP_062166926.1 or WP_065868135.1.